Organism: Helianthus annuus
Source: MapMan bin assignment (PLAZA 5.0)

Genes assigned to this bin (2):
- HanXRQChr07g0202701
- HanXRQChr14g0459921

MapMan bin: Photosynthesis > calvin cycle > sedoheptulose-1,7-bisphosphatase
Identifier: 1.2.8
Parent bin: Photosynthesis > calvin cycle
